# Sulfur relay system - Bradyrhizobium barranii subsp. barranii
KEGG pathway bban04122
Organism: Bradyrhizobium barranii subsp. barranii (Prokaryotes > Bacteria > Alphaproteobacteria > Bradyrhizobium)
The steps and any description are KEGG's general ones. This genome's genes are matched to them by orthology.
Class: Genetic Information Processing > Folding, sorting and degradation

Ubiquitin and ubiquitin-like proteins (Ubls) are signalling messengers that control many cellular functions, such as cell proliferation, apoptosis, and DNA repair. It is suggested that Ub-protein modification evolved from prokaryotic sulfurtransfer systems. Molybdenum cofactor (Moco) and thiamin are sulfur-containing cofactors whose biosynthesis includes a key sulfur transfer step that uses unique sulfur carrier proteins, MoaD and ThiS. Ubiquitin, MoaD, and ThiS are all structurally related proteins whose C-termini are activated through adenylation by homologous E1-like enzymes. s2T biosynthesis may share similar chemistry with Moco and thiamin synthesis. In Saccharomyces cerevisiae, Urm1 and Uba4 function as part of a ubl protein conjugation system, though they have sequence homology to bacterial sulfur-transfer enzymes and the ability to function in sulfur transfer.

Interactions and regulation (reference wiring, genes placed by orthology):
Key: -> activation, -| inhibition, => induced expression, =| repressed expression, --- binding, -+- dissociation, ..> indirect effect, -/- lost interaction, ... state change.
nifS/J4G43_024900 [iscS] -> sseA/J4G43_014095 [TST]
nifS/J4G43_024900 [iscS] -> J4G43_012715 [tusA]
moaD --- moeB
moaD -> J4G43_008525 [MOCS2B]
nifS/J4G43_024900 [iscS] -> moeB

Genes:
J4G43_024900: cysteine desulfurase [K04487; EC 2.8.1.7]
nifS (J4G43_045220): cysteine desulfurase NifS [K04487; EC 2.8.1.7]
J4G43_014095: sulfurtransferase [K01011; EC 2.8.1.1, 2.8.1.2]
sseA (J4G43_041195): 3-mercaptopyruvate sulfurtransferase [K01011; EC 2.8.1.1, 2.8.1.2]
J4G43_012715: sulfurtransferase TusA family protein [K04085; EC 2.8.1.-]
mnmA (J4G43_010335): tRNA 2-thiouridine(34) synthase MnmA [K00566; EC 2.8.1.13]
J4G43_008525: molybdenum cofactor biosynthesis protein MoaE [K03635; EC 2.8.1.12]
moaA (J4G43_020585): GTP 3',8-cyclase MoaA [K03639; EC 4.1.99.22]
moaD (J4G43_008530): molybdopterin converting factor subunit 1 [K03636]
moeB (J4G43_000375): molybdopterin-synthase adenylyltransferase MoeB [K21029; EC 2.7.7.80]
moaC (J4G43_029100): cyclic pyranopterin monophosphate synthase MoaC [K03637; EC 4.6.1.17]
moaB (J4G43_013840): molybdenum cofactor biosynthesis protein B [K03638; EC 2.7.7.75]
thiS (J4G43_041000): sulfur carrier protein ThiS [K03154]
